# Cell cycle organisation > DNA replication > telomere replication > telomeric dsDNA-binding protein

Organism: Zea mays
Source: MapMan bin assignment (PLAZA 5.0)

Genes assigned to this bin (9):
LOC103637987, LOC542591, LOC103625700, LOC100383302, LOC542426, LOC100382037, LOC100383782, LOC542534, LOC111589230

Identifier: 13.2.5.3
Parent bin: Cell cycle organisation > DNA replication > telomere replication
